L-serine biosynthesis in Noviherbaspirillum autotrophicum

Class: Amino-acid biosynthesis. Proteins placed by automatic annotation (unreviewed entries).

Sub-pathway: L-serine from 3-phospho-D-glycerate
Step 1 of 3: phosphoglycerate dehydrogenase (EC 1.1.1.95); 2-oxoglutarate reductase (EC 1.1.1.399). Genes: TSA66_02070 (A0A0C1XYS0)
  (2R)-3-phosphoglycerate + NAD(+) = 3-phosphooxypyruvate + NADH + H(+) [RHEA:12641]
  (R)-2-hydroxyglutarate + NAD(+) = 2-oxoglutarate + NADH + H(+) [RHEA:49612]
Step 2 of 3: phosphoserine transaminase (EC 2.6.1.52). Genes: serC (TSA66_22000, A0A0C2BNS7), serC (TSA66_06125, A0A0C2BU13)
  O-phospho-L-serine + 2-oxoglutarate = 3-phosphooxypyruvate + L-glutamate [RHEA:14329]
  4-(phosphooxy)-L-threonine + 2-oxoglutarate = (R)-3-hydroxy-2-oxo-4-phosphooxybutanoate + L-glutamate [RHEA:16573]
Step 3 of 3: phosphoserine phosphatase (EC 3.1.3.3). Genes: TSA66_20165 (A0A0C2BMX8)
  O-phospho-D-serine + H2O = D-serine + phosphate [RHEA:24873]
  O-phospho-L-serine + H2O = L-serine + phosphate [RHEA:21208]
